Coenzyme A biosynthesis in Persicimonas caeni

Class: Cofactor biosynthesis. Proteins placed by automatic annotation (unreviewed entries).

Sub-pathway: CoA from (R)-pantothenate
Step 1 of 5: pantothenate kinase (EC 2.7.1.33). Genes: coaX (FIV42_04560, A0A4Y6PQH2)
  (R)-pantothenate + ATP = (R)-4'-phosphopantothenate + ADP + H(+) [RHEA:16373]
Step 3 of 5: phosphopantothenoylcysteine decarboxylase (EC 4.1.1.36); phosphopantothenate--cysteine ligase (CTP) (EC 6.3.2.5). Genes: coaBC (FIV42_14905, A0A4Y6PUH3)
  N-[(R)-4-phosphopantothenoyl]-L-cysteine + H(+) = (R)-4'-phosphopantetheine + CO2 [RHEA:16793]
  (R)-4'-phosphopantothenate + L-cysteine + CTP = N-[(R)-4-phosphopantothenoyl]-L-cysteine + CMP + diphosphate + H(+) [RHEA:19397]
Step 4 of 5: pantetheine-phosphate adenylyltransferase (EC 2.7.7.3). Genes: coaD (FIV42_09820, A0A4Y6PRR7), coaD (FIV42_12005, A0A4Y6PT65)
  (R)-4'-phosphopantetheine + ATP + H(+) = 3'-dephospho-CoA + diphosphate [RHEA:19801]
Step 5 of 5: dephospho-CoA kinase (EC 2.7.1.24). Genes: coaE (FIV42_26765, A0A4Y6Q0V5)
  3'-dephospho-CoA + ATP = ADP + CoA + H(+) [RHEA:18245]
